Organism: Oceanobacillus bengalensis. Proteins placed by automatic annotation (unreviewed entries).

Member: beta-ketoacyl-[acyl-carrier-protein] synthase III (EC 2.3.1.180); branched-chain beta-ketoacyl-[acyl-carrier-protein] synthase (EC 2.3.1.300). Genes: fabH (D8M05_01730, A0A494Z8D4)
  malonyl-[ACP] + acetyl-CoA + H(+) = 3-oxobutanoyl-[ACP] + CO2 + CoA [RHEA:12080]
  2-methylpropanoyl-CoA + malonyl-[ACP] + H(+) = 4-methyl-3-oxopentanoyl-[ACP] + CO2 + CoA [RHEA:42268]
  butanoyl-CoA + malonyl-[ACP] + H(+) = 3-oxohexanoyl-[ACP] + CO2 + CoA [RHEA:42248]
  3-methylbutanoyl-CoA + malonyl-[ACP] + H(+) = 5-methyl-3-oxohexanoyl-[ACP] + CO2 + CoA [RHEA:42272]
  hexanoyl-CoA + malonyl-[ACP] + H(+) = 3-oxooctanoyl-[ACP] + CO2 + CoA [RHEA:42256]
  propanoyl-CoA + malonyl-[ACP] + H(+) = 3-oxopentanoyl-[ACP] + CO2 + CoA [RHEA:42244]
  (2S)-2-methylbutanoyl-CoA + malonyl-[ACP] + H(+) = (4S)-4-methyl-3-oxohexanoyl-[ACP] + CO2 + CoA [RHEA:42276]
  heptanoyl-CoA + malonyl-[ACP] + H(+) = 3-oxononanoyl-[ACP] + CO2 + CoA [RHEA:42260]
  pentanoyl-CoA + malonyl-[ACP] + H(+) = 3-oxoheptanoyl-[ACP] + CO2 + CoA [RHEA:42252]
Member: 3-oxoacyl-[acyl-carrier-protein] reductase (EC 1.1.1.100). Genes: fabG (D8M05_05070, A0A494Z4D6)
  a (3R)-hydroxyacyl-[ACP] + NADP(+) = a 3-oxoacyl-[ACP] + NADPH + H(+) [RHEA:17397]
Member: beta-ketoacyl-[acyl-carrier-protein] synthase I (EC 2.3.1.41); beta-ketoacyl-[acyl-carrier-protein] synthase II (EC 2.3.1.179). Genes: fabF (D8M05_01735, A0A494Z8C6)
  a fatty acyl-[ACP] + malonyl-[ACP] + H(+) = a 3-oxoacyl-[ACP] + holo-[ACP] + CO2 [RHEA:22836]
  (9Z)-hexadecenoyl-[ACP] + malonyl-[ACP] + H(+) = 3-oxo-(11Z)-octadecenoyl-[ACP] + holo-[ACP] + CO2 [RHEA:55040]
Other members. Genes: accB (D8M05_08075, A0A494Z0Z1), acpP (D8M05_05065, A0A494Z4J5)

Pathway: fatty acid biosynthesis (lipid metabolism) in Oceanobacillus bengalensis.
